A KEGG organism pathway
Organism: Brevibacillus formosus (Prokaryotes > Bacteria > Bacilli > Brevibacillus)
Genes are placed on KEGG's reference pathway by orthology. The organism may not use every step.

## Reaction sequence 1
(1) L-Valine <=> 3-Methyl-2-oxobutanoic acid. L-Valine + 2-Oxoglutarate <=> 3-Methyl-2-oxobutanoic acid + L-Glutamate (R01214, EC 2.6.1.42). Catalysed by branched-chain amino acid aminotransferase: BP422_03115.
(2) 3-Methyl-2-oxobutanoic acid => 2-Dehydropantoate. 5,10-Methylenetetrahydrofolate + 3-Methyl-2-oxobutanoic acid + H2O <=> Tetrahydrofolate + 2-Dehydropantoate (R01226, EC 2.1.2.11). Catalysed by 3-methyl-2-oxobutanoate hydroxymethyltransferase: BP422_07725.
(3) 2-Dehydropantoate <=> (R)-Pantoate. (R)-Pantoate + NADP+ <=> 2-Dehydropantoate + NADPH + H+ (R02472, EC 1.1.1.169). Catalysed by 2-dehydropantoate 2-reductase: BP422_14580, BP422_20405.
(4) New starting compound: L-Aspartate => beta-Alanine. L-Aspartate <=> beta-Alanine + CO2 (R00489, EC 4.1.1.11). Catalysed by aspartate 1-decarboxylase: BP422_07735, BP422_10560.
(5) (R)-Pantoate + beta-Alanine => Pantothenate. ATP + (R)-Pantoate + beta-Alanine <=> AMP + Diphosphate + Pantothenate (R02473, EC 6.3.2.1). Catalysed by pantoate--beta-alanine ligase: BP422_07730.

## Reaction sequence 2
(1) Pantothenate => D-4'-Phosphopantothenate. ATP + Pantothenate <=> ADP + D-4'-Phosphopantothenate (R03018, EC 2.7.1.33). Catalysed by type I pantothenate kinase: BP422_01690; type III pantothenate kinase: BP422_26000.
(2) D-4'-Phosphopantothenate => (R)-4'-Phosphopantothenoyl-L-cysteine. CTP + D-4'-Phosphopantothenate + L-Cysteine <=> CMP + Diphosphate + (R)-4'-Phosphopantothenoyl-L-cysteine (R04231, EC 6.3.2.5). Catalysed by phosphopantothenoylcysteine decarboxylase / phosphopantothenate---cysteine ligase: BP422_14020.
(3) (R)-4'-Phosphopantothenoyl-L-cysteine => Pantetheine 4'-phosphate. (R)-4'-Phosphopantothenoyl-L-cysteine <=> Pantetheine 4'-phosphate + CO2 (R03269, EC 4.1.1.36). Catalysed by phosphopantothenoylcysteine decarboxylase / phosphopantothenate---cysteine ligase: BP422_14020.
(4) Pantetheine 4'-phosphate <=> Dephospho-CoA. ATP + Pantetheine 4'-phosphate <=> Diphosphate + Dephospho-CoA (R03035, EC 2.7.7.3). Catalysed by pantetheine-phosphate adenylyltransferase: BP422_13550.
(5) Dephospho-CoA => CoA. ATP + Dephospho-CoA <=> ADP + CoA (R00130, EC 2.7.1.24). Catalysed by dephospho-CoA kinase: BP422_02175.

## Reaction sequence 3
(1) Uracil <=> 5,6-Dihydrouracil. 5,6-Dihydrouracil + NAD+ <=> Uracil + NADH + H+ (R00977, EC 1.3.1.1). Catalysed by dihydropyrimidine dehydrogenase (NAD+) subunit PreT: BP422_11320; dihydropyrimidine dehydrogenase (NAD+) subunit PreA: BP422_11315.
(2) 5,6-Dihydrouracil => 3-Ureidopropionate. 5,6-Dihydrouracil + H2O <=> 3-Ureidopropionate (R02269, EC 3.5.2.2). Catalysed by dihydropyrimidinase: BP422_11310.
(3) 3-Ureidopropionate => beta-Alanine. 3-Ureidopropionate + H2O <=> beta-Alanine + CO2 + Ammonia (R00905, EC 3.5.1.6). Catalysed by beta-ureidopropionase: BP422_11305; beta-ureidopropionase / N-carbamoyl-L-amino-acid hydrolase: BP422_01785, BP422_08010.
(4) New starting compound: Thymine => (R)-5,6-Dihydrothymine. (R)-5,6-Dihydrothymine + NAD+ <=> Thymine + NADH + H+ (R11026, EC 1.3.1.1). Catalysed by dihydropyrimidine dehydrogenase (NAD+) subunit PreT: BP422_11320; dihydropyrimidine dehydrogenase (NAD+) subunit PreA: BP422_11315.
(5) (R)-5,6-Dihydrothymine => (R)-3-Ureidoisobutyrate. (R)-5,6-Dihydrothymine + H2O <=> (R)-3-Ureidoisobutyrate (R03055, EC 3.5.2.2). Catalysed by dihydropyrimidinase: BP422_11310.
(6) (R)-3-Ureidoisobutyrate => (R)-3-Amino-2-methylpropanoate. (R)-3-Ureidoisobutyrate + H2O <=> (R)-3-Amino-2-methylpropanoate + CO2 + Ammonia (R04666, EC 3.5.1.6). Catalysed by beta-ureidopropionase: BP422_11305; beta-ureidopropionase / N-carbamoyl-L-amino-acid hydrolase: BP422_01785, BP422_08010.

## Further reactions
* CoA + Apo-[acyl-carrier protein] => Acyl-carrier protein + Adenosine 3',5'-bisphosphate. CoA + Apo-[acyl-carrier protein] <=> Adenosine 3',5'-bisphosphate + Acyl-carrier protein (R01625, EC 2.7.8.7, 2.7.8.-). Catalysed by holo-[acyl-carrier protein] synthase: BP422_27985; 4'-phosphopantetheinyl transferase: BP422_09195, BP422_10135, BP422_15355.
* Pyruvate => (S)-2-Acetolactate. (S)-2-Acetolactate + CO2 <=> 2 Pyruvate (R00226, EC 2.2.1.6). Catalysed by acetolactate synthase I/II/III large subunit: BP422_03275; acetolactate synthase I/III small subunit: BP422_03280.
* (S)-2-Acetolactate => (R)-2,3-Dihydroxy-3-methylbutanoate. (R)-2,3-Dihydroxy-3-methylbutanoate + NADP+ <=> (S)-2-Acetolactate + NADPH + H+ (R04439, EC 1.1.1.86). Catalysed by ketol-acid reductoisomerase: BP422_03285.
* (R)-2,3-Dihydroxy-3-methylbutanoate => 3-Methyl-2-oxobutanoic acid. (R)-2,3-Dihydroxy-3-methylbutanoate <=> 3-Methyl-2-oxobutanoic acid + H2O (R04441, EC 4.2.1.9). Catalysed by dihydroxy-acid dehydratase: BP422_17095.
* Pantetheine => Pantetheine 4'-phosphate. ATP + Pantetheine <=> ADP + Pantetheine 4'-phosphate (R02971, EC 2.7.1.33). Catalysed by type I pantothenate kinase: BP422_01690; type III pantothenate kinase: BP422_26000.
* N-((R)-Pantothenoyl)-L-cysteine => (R)-4'-Phosphopantothenoyl-L-cysteine. ATP + N-((R)-Pantothenoyl)-L-cysteine <=> ADP + (R)-4'-Phosphopantothenoyl-L-cysteine (R04391, EC 2.7.1.33). Catalysed by type I pantothenate kinase: BP422_01690; type III pantothenate kinase: BP422_26000.

## Compounds on the reference map, across all species
CoA; Pyruvate; L-Aspartate; Adenosine 3',5'-bisphosphate; L-Cysteine; beta-Alanine; Uracil; 3-Methyl-2-oxobutanoic acid; L-Valine; Acyl-carrier protein; 5,6-Dihydrouracil; (R)-Pantoate; Spermine; Pantetheine; Pantothenate; Dephospho-CoA; 2-Dehydropantoate; (R)-4-Dehydropantoate; (R)-3,3-Dimethylmalate; Pantetheine 4'-phosphate; 3-Ureidopropionate; D-4'-Phosphopantothenate; Apo-[acyl-carrier protein]; N-((R)-Pantothenoyl)-L-cysteine; (R)-2,3-Dihydroxy-3-methylbutanoate; (R)-4'-Phosphopantothenoyl-L-cysteine; 3-Aminopropanal; Pantothenol; (S)-2-Acetolactate; (R)-4-Phosphopantoate

The pathway described above: Pantothenate and CoA biosynthesis - Brevibacillus formosus
KEGG pathway bfm00770
Class: Metabolism > Metabolism of cofactors and vitamins

## Modules complete in this genome
* Valine/isoleucine biosynthesis, pyruvate => valine / 2-oxobutanoate => isoleucine (M00019)
* Pyrimidine degradation, uracil => beta-alanine, thymine => 3-aminoisobutanoate (M00046)
* Pantothenate biosynthesis, valine/L-aspartate => pantothenate (M00119)
* Coenzyme A biosynthesis, pantothenate => CoA (M00120)

## Related pathways
* Glycolysis / Gluconeogenesis; Pyrimidine metabolism; Alanine, aspartate and glutamate metabolism; Cysteine and methionine metabolism; Arginine and proline metabolism; beta-Alanine metabolism; Propanoate metabolism
